L-threonine biosynthesis in Paraburkholderia lacunae

Class: Amino-acid biosynthesis. Proteins placed by automatic annotation (unreviewed entries).

Sub-pathway: L-threonine from L-aspartate
Step 1 of 5: aspartate kinase (EC 2.7.2.4). Genes: DLM46_30590 (A0A370N031)
  L-aspartate + ATP = 4-phospho-L-aspartate + ADP [RHEA:23776]
Step 2 of 5: aspartate-semialdehyde dehydrogenase (EC 1.2.1.11). Genes: asd (DLM46_24735, A0A370N3K2)
  L-aspartate 4-semialdehyde + phosphate + NADP(+) = 4-phospho-L-aspartate + NADPH + H(+) [RHEA:24284]
Step 3 of 5: homoserine dehydrogenase (EC 1.1.1.3). Genes: DLM46_36560 (A0A370MWG9)
  L-homoserine + NADP(+) = L-aspartate 4-semialdehyde + NADPH + H(+) [RHEA:15761]
Step 4 of 5: homoserine kinase (EC 2.7.1.39). Genes: thrB (DLM46_35450, A0A370MX74), thrB (DLM46_24515, A0A370N3J0)
  L-homoserine + ATP = O-phospho-L-homoserine + ADP + H(+) [RHEA:13985]
Step 5 of 5: threonine synthase (EC 4.2.3.1). Genes: DLM46_05870 (A0A370NDS4)
  O-phospho-L-homoserine + H2O = L-threonine + phosphate [RHEA:10840]

Not placed at a step:
Other members. Genes: DLM46_05865 (A0A370NDS8)
